EMBL GEMs Hugenholtzia roseola DSM 9546: Exchange and demand reactions
Organism: Hugenholtzia roseola DSM 9546
106 reactions.

Boundary reactions, extracellular space, both ways: H2O; H+; 2-Oxobutanoate; L-Leucine; 4-Hydroxybenzaldehyde; 4-Hydroxy-benzyl alcohol; L-Alanine; Chloride; 5-Methylthio-D-ribose; 4-Aminobutanoate; Acetaldehyde; Acetate; Choline; Phosphate; Ammonium; L-Malate; D-Alanyl-D-alanine; L-Asparagine; D-Alanine; L-Glutamine; Glycine; L-Threonine; L-Arginine; Allantoin; N-Acetyl-D-glucosamine(anhydrous)N-Acetylmuramic acid; Fe3+; L-Aspartate; Arsenite; Arsenate; Potassium; L-Proline; Methanol; Butyrate (n-C4:0); Calcium; Citrate; Magnesium; Mn2+; Co2+; Zinc; Formate; Oxalate; CO2; Cu2+; O2; L-Glutamate; Cytidine; Decanoate (n-C10:0); Deoxycytidine; D-Lactate; D-Serine; Ethanolamine; Ethanol; H2; D-Fructose 6-phosphate; Formaldehyde; Fe2+; Enterochelin; Fe-enterobactin; D-Glucose 1-phosphate; Sn-Glycero-3-phosphoethanolamine; Galactitol; Reduced glutathione; D-Glucuronate; D-Glyceraldehyde; Glycine betaine; Glycerol; 4-Amino-4-deoxy-L-arabinose modified core oligosaccharide lipid A (G. metallireducens, variant 2); Oxidized glutathione; Hydrogen peroxide; Guanine; Hydrogen sulfide; 4-Hydroxyphenylacetate; Hypoxanthine; Hexanoate (n-C6:0); Taurine; Isobutyrate; L-Isoleucine; Myo-Inositol; KDO(2)-lipid IV(A); L-Lactate; NMN; Nitrite; N Ribosylnicotinamide C11H15N2O5; Nitrate; Uridine; Undecaprenyl diphosphate galactose-rhamnose-mannose-abequose-acetyl; Octanoate (n-C8:0); Propionate (n-C3:0); O-Phospho-L-serine; Pyruvate; Sulfate; L-Valine; Spermidine; Urea; Salmochelin-S4-Fe-III; Salmochelin-S4; Sulfite; Sulfur; D-tartrate; Thiamin; Thymidine; Toluene; Thiosulfate.
Boundary reactions, cytosol, leaves the system: 5'-deoxyribose; Heme O; Lipoate (protein bound).